Organism: Pseudomonas spelaei. Proteins placed by automatic annotation (unreviewed entries).

Sub-pathway: L-ectoine from L-aspartate 4-semialdehyde
Step 1 of 3: diaminobutyrate--2-oxoglutarate transaminase (EC 2.6.1.76). Genes: ectB (GNF76_06365, A0A6I3W7P1)
  L-2,4-diaminobutanoate + 2-oxoglutarate = L-aspartate 4-semialdehyde + L-glutamate [RHEA:11160]

Pathway: ectoine biosynthesis (amine and polyamine biosynthesis) in Pseudomonas spelaei.
